N-acetylneuraminate degradation in [Clostridium] aminophilum

Class: Amino-sugar metabolism. Proteins placed by automatic annotation (unreviewed entries).

Sub-pathway: D-fructose 6-phosphate from N-acetylneuraminate
Step 3 of 5: N-acylglucosamine-6-phosphate 2-epimerase (EC 5.1.3.9). Genes: nanE (SAMN04487771_100553, A0A1I0BVI4)
  an N-acyl-D-glucosamine 6-phosphate = an N-acyl-D-mannosamine 6-phosphate [RHEA:23932]
Step 5 of 5: glucosamine-6-phosphate deaminase (EC 3.5.99.6). Genes: nagB (SAMN04487771_100560, A0A1I0BWT6)
  alpha-D-glucosamine 6-phosphate + H2O = beta-D-fructose 6-phosphate + NH4(+) [RHEA:12172]
